ubiquinol-10 biosynthesis (eukaryotic)

Organism: Zea mays Ms71
Source: MaizeGDB_E2P2_Ms71 E2P2 pathway table (computationally predicted pathway/genome database)

Steps:
1. (2E,6E)-farnesyl diphosphate + 7 3-methylbut-3-en-1-yl diphosphate => all-trans-decaprenyl diphosphate + 7 diphosphate (EC 2.5.1.91; RXN-9106)
   no enzyme is linked to this step in the database
2. all-trans-decaprenyl diphosphate + 4-hydroxybenzoate => 3-decaprenyl-4-hydroxybenzoate + diphosphate (EC 2.5.1.39; RXN-9230)
   enzyme: 4-hydroxybenzoate polyprenyltransferase, encoded by Zm00035ab196860
3. 3-decaprenyl-4-hydroxybenzoate + dioxygen + NADPH + H+ => 3,4-dihydroxy-5-all-trans-decaprenylbenzoate + H2O + NADP+ (EC 1.14.13; RXN-9279)
   no enzyme is linked to this step in the database
4. S-adenosyl-L-methionine + 3,4-dihydroxy-5-all-trans-decaprenylbenzoate => H+ + 3-methoxy-4-hydroxy-5-all-trans-decaprenylbenzoate + S-adenosyl-L-homocysteine (EC 2.1.1.114; RXN-9282)
   enzyme: polyprenyldihydroxybenzoate methyltransferase, encoded by Zm00035ab361230, Zm00035ab361280, Zm00035ab361300, Zm00035ab361310, Zm00035ab361470, Zm00035ab390880
5. H+ + 3-methoxy-4-hydroxy-5-all-trans-decaprenylbenzoate => 6-(all-trans-decaprenyl)-2-methoxy-phenol + CO2 (EC 4.1.1; RXN-9285)
   no enzyme is linked to this step in the database
6. 6-(all-trans-decaprenyl)-2-methoxy-phenol + dioxygen + NADPH + H+ => all trans-decaprenyl-2-methoxy-6-1,4-benzoquinol + H2O + NADP+ (EC 1.14.13; RXN-9234)
   no enzyme is linked to this step in the database
7. S-adenosyl-L-methionine + all trans-decaprenyl-2-methoxy-6-1,4-benzoquinol => H+ + 6-methoxy-3-methyl-2-all-trans-decaprenyl-1,4-benzoquinol + S-adenosyl-L-homocysteine (EC 2.1.1.201; RXN-9235)
   enzyme: 2-methoxy-6-polyprenyl-1,4-benzoquinol methylase, encoded by Zm00035ab331900, Zm00035ab375760, Zm00035ab412800
8. 6-methoxy-3-methyl-2-all-trans-decaprenyl-1,4-benzoquinol + dioxygen + a reduced two electron carrier => 3-demethylubiquinol-10 + H2O + an oxidized electron carrier (EC 1.14.99.60; RXN-9236)
   no enzyme is linked to this step in the database
9. S-adenosyl-L-methionine + 3-demethylubiquinol-10 => H+ + ubiquinol-10 + S-adenosyl-L-homocysteine (EC 2.1.1.64; RXN-9237)
   enzyme: 3-demethylubiquinol 3-O-methyltransferase, encoded by Zm00035ab361230, Zm00035ab361280, Zm00035ab361300, Zm00035ab361310, Zm00035ab361470, Zm00035ab390880

Genes (10): Zm00035ab196860, Zm00035ab361230, Zm00035ab361280, Zm00035ab361300, Zm00035ab361310, Zm00035ab361470, Zm00035ab390880, Zm00035ab331900, Zm00035ab375760, Zm00035ab412800

Identifier: PWY-5872
Synonyms: Q10 biosynthesis; ubiquinone-10 biosynthesis (eukaryotic)
Pathway class: Ubiquinol Biosynthesis
Evidence in the reference record: computational

Summary (from the reference record of this pathway):
Summary from MetaCyc: General Background Ubiquinone (also known as coenzyme Q) is an isoprenoid quinone that functions as an electron carrier in membranes. In eukaryotes ubiquinone is found mostly within the inner mitochondrial membrane, where it functions in respiratory electron transport, transferring two electrons from either complex I (NADH dehydrogenase) or complex II (succinate-ubiquinone reductase) to complex III (bc1 complex). The quinone nucleus of ubiquinone is derived directly from 4-hydroxybenzoate, while the isoprenoid subunits of the polyisoprenoid tail are synthesized via the methylerythritol phosphate pathway I, which feeds isoprene units into the Polyprenyl Biosynthesis pathways. The number of isoprenoid subunits in the ubiquinone side chain vary in different species. For example, Saccharomyces cerevisiae has 6 such subunits, Escherichia coli K12 has 8, rat and mouse have 9, and Homo sapiens has 10. The ubiquinones are often named according to the number of carbons in the side chain (e.g. ubi-30) or the number of isoprenoid subunits (e.g. Q-10). Following addition of the polyprenyl tail, the product (4-hydroxy-3-polyprenylbenzoate), is processed in three steps, namely decarboxylation, oxidation, and methylation. The prokaryotic and eukaryotic pathways differ in the order of these steps: in eukaryotes the compound is oxidized and methylated prior to decarboxylation; in prokaryotes the compound is first decarboxylated, followed by oxidation and methylation. The ubiquinone biosynthesis pathway has been elucidated primarily by the use of mutant strains that accumulate pathway intermediates; some of the enzymes in this pathway have not been biochemically characterized. About This Pathway ubiquinone-10 (Q-10) is the main quinone in many eukaryotic organisms, including humans. Lower eukaryotes that were reported to contain Q-10 include the mold Neurospora crassa [PMID 13673033], the fission yeast Schizosaccharomyces pombe [PMID 9133618, 14519123], many species of smut fungi from the genus Ustilago and related species, such as Graphiola phoenicis and Tilletia caries, and fungi belonging to the orders Onygenales and Eurotiales [PMID 10768477]. Higher eukaryotes that are known to synthesize Q-10 include green plants, such as Spinacia oleracea (spinach), Medicago sativa (alfalfa), Solanum tuberosum (potato) and Zea mays (corn) [PMID 13673033], insects, such as the Lepitopteran Sphinx ligustri, the hawk-moth Agrius cingulata and the Cleopteran Coccinella [PMID 13713121], amphibians (such as the bull frog Rana catesbeiana) [PMID 13673033], birds (such as the chicken Gallus gallus) [PMID 13673033], and mammals, including Bos taurus (cow), Ovis aries (sheep), Sus scrofa (pig) and humans [PMID 13673033]. For the biosynthesis of Q-10 in prokaryotes, see ubiquinol-10 biosynthesis (prokaryotic).
